# MMP12
Organism: Sus scrofa

Receptors in cell-cell communication lists:
PLAUR: listed by ConnectomeDB2025; inferred from the human pair; PMID 12195704